One subsystem of Minicystis-rosea (paromita98/RECONSTRUCTION-OF-GENOME-SCALE-METABOLIC-MODEL), a genome-scale metabolic model of Minicystis rosea: 9 reactions and 7 genes.

1. quinone reductase, EC 1.6.5.2
   H+ + NADH + Menaquinone 7 => NAD + mql7  (cytosol)

2. NADH:ubiquinone oxidoreductase, EC 1.6.5.9
   H+ + NADH + Q => NAD + QH2  (cytosol)
   Genes: (NZ_CP016211_1_10137643_10136294 or NZ_CP016211_1_5599999_5598677) and NZ_CP016211_1_11924493_11925500 and NZ_CP016211_1_5598311_5597118 and NZ_CP016211_1_5605064_5603817

3. fumarate reductase, EC 1.3.5.1
   Fumarate + Menaquinol 8 => Succinate + Menaquinone 8  (cytosol)
   Genes: NZ_CP016211_1_10595290_10594667 or NZ_CP016211_1_7375714_7374044

4. fumarate reductase complex (i.e. FRD, involved in anaerobic respiration, repressed in aerobic respiration), EC 1.3.5.1
   Succinate + Ubiquinone-8 => Fumarate + Ubiquinol-8  (cytosol)
   Genes: NZ_CP016211_1_10595290_10594667 or NZ_CP016211_1_7375714_7374044

5. fumarate reductase, EC 1.3.5.1
   Fumarate + 2-Demethylmenaquinol 8 => Succinate + 2-Demethylmenaquinone 8  (cytosol)
   Genes: NZ_CP016211_1_10595290_10594667 or NZ_CP016211_1_7375714_7374044

6. Succinic dehydrogenase, EC 1.3.5.1
   Succinate + Ubiquinone-6 => Fumarate + Ubiquinol-6  (cytosol)
   Genes: NZ_CP016211_1_10595290_10594667 or NZ_CP016211_1_7375714_7374044

7. succinate dehydrogenase (menaquinol 7:0 proton), EC 1.3.5.1
   Fumarate [cytosol] + mql7 [extracellular space] <=> Succinate [cytosol] + Menaquinone 7 [extracellular space]
   Genes: NZ_CP016211_1_10595290_10594667 or NZ_CP016211_1_7375714_7374044

8. succinate dehydrogenase (methylmenaquinol 7: 0proton), EC 1.3.5.1
   Fumarate [cytosol] + methymenaquinol 7 [extracellular space] => Succinate [cytosol] + methylmenaquinone 7 [extracellular space]
   Genes: NZ_CP016211_1_10595290_10594667 or NZ_CP016211_1_7375714_7374044

9. quinone reductase, EC 1.6.5.2
   H+ + NADH + 2-Demethylmenaquinone 8 => NAD + 2-Demethylmenaquinol 8  (cytosol)

Subsystem: aerobic respiration III (alternative oxidase pathway)